Alginate biosynthesis in Maribacter arcticus

Class: Glycan biosynthesis. Proteins placed by automatic annotation (unreviewed entries).

Other members. Genes: SAMN05660866_01818 (A0A1T5BUA1)
